# Protein biosynthesis > organelle machinery > plastidial ribosome > large ribosomal subunit proteome > component psRPL10 or mtRPL10

Organism: Triticum dicoccoides
Source: MapMan bin assignment (PLAZA 5.0)

Genes assigned to this bin (5):
- TRIDC4AG014320
- TRIDC4BG035770
- LOC119320152 (50S ribosomal protein L10, chloroplastic-like)
- LOC119311149 (50S ribosomal protein L10, chloroplastic-like)
- LOC119362316 (50S ribosomal protein L10, chloroplastic-like)

Identifier: 17.7.2.1.8
Parent bin: Protein biosynthesis > organelle machinery > plastidial ribosome > large ribosomal subunit proteome
